Riboflavin biosynthesis in Pseudolactococcus plantarum

Class: Cofactor biosynthesis. Proteins placed by automatic annotation (unreviewed entries).

Sub-pathway: 2-hydroxy-3-oxobutyl phosphate from D-ribulose 5-phosphate
Step 1 of 1: 3,4-dihydroxy-2-butanone-4-phosphate synthase (EC 4.1.99.12); GTP cyclohydrolase II (EC 3.5.4.25). Genes: ribBA (RU87_GL001182, A0A2A5S0Y7)
  D-ribulose 5-phosphate = (2S)-2-hydroxy-3-oxobutyl phosphate + formate + H(+) [RHEA:18457]
  GTP + 4 H2O = 2,5-diamino-6-hydroxy-4-(5-phosphoribosylamino)-pyrimidine + formate + 2 phosphate + 3 H(+) [RHEA:23704]

Sub-pathway: 5-amino-6-(D-ribitylamino)uracil from GTP
Step 2 of 4: diaminohydroxyphosphoribosylaminopyrimidine deaminase (EC 3.5.4.26); 5-amino-6-(5-phosphoribosylamino)uracil reductase (EC 1.1.1.193). Genes: RU87_GL001184 (A0A2A5S0X6)
  2,5-diamino-6-hydroxy-4-(5-phosphoribosylamino)-pyrimidine + H2O + H(+) = 5-amino-6-(5-phospho-D-ribosylamino)uracil + NH4(+) [RHEA:21868]
  5-amino-6-(5-phospho-D-ribitylamino)uracil + NADP(+) = 5-amino-6-(5-phospho-D-ribosylamino)uracil + NADPH + H(+) [RHEA:17845]

Sub-pathway: riboflavin from 2-hydroxy-3-oxobutyl phosphate and 5-amino-6-(D-ribitylamino)uracil
Step 1 of 2: 6,7-dimethyl-8-ribityllumazine synthase (EC 2.5.1.78). Genes: ribH (RU87_GL001181, A0A2A5S128)
  (2S)-2-hydroxy-3-oxobutyl phosphate + 5-amino-6-(D-ribitylamino)uracil = 6,7-dimethyl-8-(1-D-ribityl)lumazine + phosphate + 2 H2O + H(+) [RHEA:26152]
